Organism: Pseudocercospora fijiensis CIRAD86. Proteins placed by automatic annotation (unreviewed entries).

Sub-pathway: sirohydrochlorin from precorrin-2
Step 1 of 1: precorrin-2 dehydrogenase (EC 1.3.1.76). Genes: MYCFIDRAFT_60255 (M2Z6H3)
  precorrin-2 + NAD(+) = sirohydrochlorin + NADH + 2 H(+) [RHEA:15613]

Pathway: siroheme biosynthesis (porphyrin-containing compound metabolism) in Pseudocercospora fijiensis CIRAD86.
